KDO(2)-lipid A biosynthesis in Paremcibacter congregatus

Class: Glycolipid biosynthesis. Proteins placed by automatic annotation (unreviewed entries).

Other members. Genes: acpP (CRD36_05325, A0A2G4YUS9)
